A KEGG organism pathway
Organism: Marinomonas posidonica (Prokaryotes > Bacteria > other Gammaproteobacteria > Marinomonas)
The steps and any description are KEGG's general ones. This genome's genes are matched to them by orthology.
Only part of this genome's gene assignments is listed here.

[Genes]
* Mar181_0848: DNA ligase [K01972; EC 6.5.1.2]
* Mar181_0156: DNA polymerase I [K02335; EC 2.7.7.7]
* Mar181_1570: UvrD/REP helicase [K03657; EC 5.6.2.4]
* Mar181_3516: UvrD/REP helicase [K03657; EC 5.6.2.4]
* Mar181_3329: UvrABC system protein A [K03701]
* Mar181_2542: UvrABC system protein B [K03702]
* Mar181_0992: UvrABC system protein C [K03703]
* Mar181_2101: transcription-repair coupling factor [K03723; EC 5.6.2.4]

This pathway is Nucleotide excision repair - Marinomonas posidonica.
KEGG pathway mpc03420
Class: Genetic Information Processing > Replication and repair
